# Non-homologous end-joining - Alexandromys fortis (reed vole)
KEGG pathway mfot03450
Organism: Alexandromys fortis (reed vole) (Eukaryotes > Animals > Mammals > Rodents)
Genes are placed on KEGG's reference pathway by orthology. The organism may not use every step.
Class: Genetic Information Processing > Replication and repair

[Genes]
  Dntt (126505537): DNA nucleotidylexotransferase isoform X1 [K00977; EC 2.7.7.31]
  Poll (126503244): DNA polymerase lambda isoform X1 [K03512; EC 2.7.7.7, 4.2.99.-]
  Polm (126500955): DNA-directed DNA/RNA polymerase mu isoform X1 [K03513; EC 2.7.7.7]
  Fen1 (126498705): flap endonuclease-1 [K04799; EC 3.1.-.-]
  Prkdc (126490314): DNA-dependent protein kinase catalytic subunit [K06642; EC 2.7.11.1]
  Lig4 (126498322): DNA ligase 4 [K10777; EC 6.5.1.1]
  Mre11 (126487655): double-strand break repair protein MRE11 [K10865]
  Rad50 (126510938): DNA repair protein RAD50 [K10866; EC 3.6.-.-]
  Xrcc6 (126515807): X-ray repair cross-complementing protein 6 [K10884]
  Xrcc5 (126489467): ATP-dependent DNA helicase 2 subunit 2 [K10885]
  Xrcc4 (126487183): DNA-repair protein XRCC4 [K10886]
  Dclre1c (126506757): DNA cross-link repair 1C protein [K10887; EC 3.1.-.-]
  Nhej1 (126492954): non-homologous end-joining factor 1 [K10980]
